IMP biosynthesis via de novo pathway in Thermotalea metallivorans

Class: Purine metabolism. Proteins placed by automatic annotation (unreviewed entries).

Sub-pathway: IMP from 5-formamido-1-(5-phospho-D-ribosyl)imidazole-4-carboxamide
Step 1 of 1: IMP cyclohydrolase (EC 3.5.4.10); phosphoribosylaminoimidazolecarboxamide formyltransferase (EC 2.1.2.3). Genes: purH (AN619_28920, A0A140KZS5)
  IMP + H2O = 5-formamido-1-(5-phospho-D-ribosyl)imidazole-4-carboxamide [RHEA:18445]
  (6R)-10-formyltetrahydrofolate + 5-amino-1-(5-phospho-beta-D-ribosyl)imidazole-4-carboxamide = 5-formamido-1-(5-phospho-D-ribosyl)imidazole-4-carboxamide + (6S)-5,6,7,8-tetrahydrofolate [RHEA:22192]

Sub-pathway: N(1)-(5-phospho-D-ribosyl)glycinamide from 5-phospho-alpha-D-ribose 1-diphosphate
Step 1 of 2: amidophosphoribosyltransferase (EC 2.4.2.14). Genes: purF (AN619_28890, A0A140KZS2)
  5-phospho-beta-D-ribosylamine + L-glutamate + diphosphate = 5-phospho-alpha-D-ribose 1-diphosphate + L-glutamine + H2O [RHEA:14905]
Step 2 of 2: phosphoribosylamine--glycine ligase (EC 6.3.4.13). Genes: purD (AN619_28930, A0A140KZS6)
  5-phospho-beta-D-ribosylamine + glycine + ATP = N(1)-(5-phospho-beta-D-ribosyl)glycinamide + ADP + phosphate + H(+) [RHEA:17453]

Sub-pathway: N(2)-formyl-N(1)-(5-phospho-D-ribosyl)glycinamide from N(1)-(5-phospho-D-ribosyl)glycinamide (10-formyl THF route)
Step 1 of 1: phosphoribosylglycinamide formyltransferase 1 (EC 2.1.2.2). Genes: purN (AN619_28910, A0A140KZS4)
  N(1)-(5-phospho-beta-D-ribosyl)glycinamide + (6R)-10-formyltetrahydrofolate = N(2)-formyl-N(1)-(5-phospho-beta-D-ribosyl)glycinamide + (6S)-5,6,7,8-tetrahydrofolate + H(+) [RHEA:15053]

Sub-pathway: 5-amino-1-(5-phospho-D-ribosyl)imidazole from N(2)-formyl-N(1)-(5-phospho-D-ribosyl)glycinamide
Step 2 of 2: phosphoribosylformylglycinamidine cyclo-ligase (EC 6.3.3.1). Genes: purM (AN619_28900, A0A140KZS3)
  2-formamido-N(1)-(5-O-phospho-beta-D-ribosyl)acetamidine + ATP = 5-amino-1-(5-phospho-beta-D-ribosyl)imidazole + ADP + phosphate + H(+) [RHEA:23032]

Sub-pathway: 5-amino-1-(5-phospho-D-ribosyl)imidazole-4-carboxylate from 5-amino-1-(5-phospho-D-ribosyl)imidazole (N5-CAIR route)
Step 2 of 2: 5-(carboxyamino)imidazole ribonucleotide mutase (EC 5.4.99.18). Genes: purE (AN619_28870, A0A140KZS0)
  5-carboxyamino-1-(5-phospho-D-ribosyl)imidazole + H(+) = 5-amino-1-(5-phospho-D-ribosyl)imidazole-4-carboxylate [RHEA:13193]

Sub-pathway: 5-amino-1-(5-phospho-D-ribosyl)imidazole-4-carboxamide from 5-amino-1-(5-phospho-D-ribosyl)imidazole-4-carboxylate
Step 1 of 2: phosphoribosylaminoimidazolesuccinocarboxamide synthase (EC 6.3.2.6). Genes: purC (AN619_28880, A0A140KZS1)
  5-amino-1-(5-phospho-D-ribosyl)imidazole-4-carboxylate + L-aspartate + ATP = (2S)-2-[5-amino-1-(5-phospho-beta-D-ribosyl)imidazole-4-carboxamido]succinate + ADP + phosphate + 2 H(+) [RHEA:22628]
Step 2 of 2: adenylosuccinate lyase (EC 4.3.2.2). Genes: purB (AN619_15710, A0A140L5J2)
  N(6)-(1,2-dicarboxyethyl)-AMP = fumarate + AMP [RHEA:16853]
  (2S)-2-[5-amino-1-(5-phospho-beta-D-ribosyl)imidazole-4-carboxamido]succinate = 5-amino-1-(5-phospho-beta-D-ribosyl)imidazole-4-carboxamide + fumarate [RHEA:23920]
